Folate transport and metabolism - Sphingomicrobium maritimum
KEGG pathway smat04981
Organism: Sphingomicrobium maritimum (Prokaryotes > Bacteria > Alphaproteobacteria > Sphingomicrobium)
Projected from a reference pathway through KEGG orthologs, so not all of it need apply to this organism.
Only part of this genome's gene assignments is listed here.
Class: Organismal Systems > Digestive system

## Genes
* metH (WJT74_08210): 5-methyltetrahydrofolate--homocysteine methyltransferase [K00548; EC 2.1.1.13]
* glyA (WJT74_03245): glycine hydroxymethyltransferase [K00600; EC 2.1.2.1]
